Organism: Mus musculus (translated from human by orthology)

Regulation collected from pathway and interaction resources:
1. Hif1a (Hypoxia-inducible factor 1-alpha) regulates transcription of [this gene product] [HTRIdb; PMID 19828020]
2. Binding partners, no direction known: App [HINT, InnateDB; PMID 21244100, 21832049]; Crk [HINT, IntAct; PMID 26871637, 33961781, 19447967]; Dtnb [HPRD, SPIKE; PMID 16189514]; Ppfia1 [HPRD, SPIKE; PMID 9624153, 16713569]; Tsg101 [HPRD, SPIKE; PMID 16189514]

Target: Ppfibp2
Identifier: A0A140LIN3